One subsystem of Path2Models BMID000000140873, a genome-scale metabolic model of Hamiltonella defensa subsp. Acyrthosiphon pisum (strain 5AT): 18 reactions and 15 genes.
The model assigns no subsystems; reactions are grouped by the KEGG pathway of their KEGG reaction, so a group may be only a fragment of its pathway. Arrows are two-way because the pipeline did not curate directions.

1. Biotinyl-5'-AMP:apo-[carboxylase] ligase (AMP-forming), EC 6.3.4.10, 6.3.4.11, 6.3.4.15, 6.3.4.9
   H(+) + AMP + Holo-[carboxylase] <-> biotinyl-5'-AMP + Apo-[carboxylase]  (intracellular)
   Genes: birA [HDEF_1598]

2. biotin:CoA ligase (AMP-forming), EC 6.2.1.11, 6.3.4.10, 6.3.4.11, 6.3.4.15, 6.3.4.9
   H(+) + ATP + biotin <-> diphosphate(3-) + biotinyl-5'-AMP  (intracellular)
   Genes: birA [HDEF_1598]

3. 6-Carboxyhyxanoate:CoA ligase (AMP-forming), EC 6.2.1.14
   diphosphate(3-) + AMP + pimeloyl-CoA(5-) <-> CoA + pimelate(2-) + ATP  (intracellular)
   Genes: MetaCyc_GJAB_1214_MONOMER

4. 7,8-Diaminononanoate:carbon-dioxide cyclo-ligase, EC 6.3.3.3
   3 H(+) + dethiobiotin(1-) + ADP + phosphate <-> 7,8-diaminononanoate cation + CO(2) + ATP  (intracellular)
   Genes: bioD [HDEF_1200] or MetaCyc_GJAB_1212_MONOMER

5. 6-Carboxyhexanoyl-CoA:L-alanine C-carboxyhexanoyltransferase (decarboxylating), EC 2.3.1.47
   H(+) + L-alanine zwitterion + pimeloyl-CoA(5-) <-> 8-amino-7-oxononanoic acid zwitterion + CoA + CO(2)  (intracellular)
   Genes: HDEF_RS05475 [HDEF_1202] or MetaCyc_GJAB_1214_MONOMER

6. S-Adenosyl-L-methionine:8-amino-7-oxononanoate aminotransferase, EC 2.6.1.62
   8-amino-7-oxononanoic acid zwitterion + S-adenosyl-L-methionine <-> 7,8-diaminononanoate cation + S-adenosyl-4-methylthio-2-oxobutanoate  (intracellular)
   Genes: bioA [HDEF_0279] or MetaCyc_GJAB_278_MONOMER

7. RXN-11484.c, EC 2.3.1.47
   8-amino-7-oxononanoic acid zwitterion + CO(2) + holo-[acyl-carrier protein] <-> Pimelyl-[acyl-carrier protein] + L-alanine zwitterion  (intracellular)
   Genes: HDEF_RS05475 [HDEF_1202]

8. pimelyl-[acyl-carrier protein] methyl ester hydrolase, EC 3.1.1.85
   Pimelyl-[acyl-carrier protein] + methanol <-> Pimelyl-[acyl-carrier protein] methyl ester + H2O  (intracellular)
   Genes: bioH [HDEF_0547]

9. pimelyl-[acyl-carrier protein]-methyl-ester:NADP+ oxidoreductase, EC 1.3.1.10
   H(+) + NADPH + Enoylpimeloyl-[acp] methyl ester <-> Pimelyl-[acyl-carrier protein] methyl ester + NADP(+)  (intracellular)
   Genes: fabI [HDEF_2100]

10. 3-hydroxyglutaryl-[acp]-methyl-ester:NADP+ oxidoreductase, EC 1.1.1.100
   H(+) + NADPH + 3-Ketoglutaryl-[acp] methyl ester <-> NADP(+) + 3-Hydroxyglutaryl-[acp] methyl ester  (intracellular)
   Genes: fabG [HDEF_0447]

11. 3-hydroxyglutaryl-[acp]-methyl-ester hydro-lyase, EC 4.2.1.59
   H2O + Enoylglutaryl-[acp] methyl ester <-> 3-Hydroxyglutaryl-[acp] methyl ester  (intracellular)
   Genes: fabZ [HDEF_0589]

12. glutaryl-[acp]-methyl-ester:NADP+ oxidoreductase, EC 1.3.1.10
   H(+) + NADPH + Enoylglutaryl-[acp] methyl ester <-> NADP(+) + Glutaryl-[acp] methyl ester  (intracellular)
   Genes: fabI [HDEF_2100]

13. glutaryl-[acp]-methyl-ester:malonyl-[acyl-carrier protein] C-acyltransferase (decarboxylating), EC 2.3.1.179, 2.3.1.41
   CO(2) + holo-[acyl-carrier protein] + 3-Ketopimeloyl-[acp] methyl ester <-> carboxyacetyl-[acyl-carrier protein] + Glutaryl-[acp] methyl ester  (intracellular)
   Genes: fabB [HDEF_0092] or fabF [HDEF_0449]

14. S-adenosyl-L-methionine:malonyl-CoA O-methyltransferase, EC 2.1.1.197
   H(+) + S-adenosyl-L-homocysteine + Malonyl-[acp] methyl ester <-> S-adenosyl-L-methionine + carboxyacetyl-[acyl-carrier protein]  (intracellular)
   Genes: bioC [HDEF_1201]

15. dethiobiotin:sulfur sulfurtransferase, EC 2.8.1.6
   2 H(+) + dethiobiotin(1-) + 2 S-adenosyl-L-methionine + 2 e(-) + a sulfur acceptor <-> biotin + 2 5'-deoxyadenosine + 2 L-methionine zwitterion  (intracellular)
   Genes: bioB [HDEF_1203]

16. malonyl-[acyl-carrier protein]-methyl-ester:malonyl-[acyl-carrier protein] C-acyltransferase, EC 2.3.1.179, 2.3.1.41
   CO(2) + holo-[acyl-carrier protein] + 3-Ketoglutaryl-[acp] methyl ester <-> carboxyacetyl-[acyl-carrier protein] + Malonyl-[acp] methyl ester  (intracellular)
   Genes: fabB [HDEF_0092] or fabF [HDEF_0449]

17. 3-hydroxypimeloyl-[acp]-methyl-ester:NADP+ oxidoreductase, EC 1.1.1.100
   H(+) + NADPH + 3-Ketopimeloyl-[acp] methyl ester <-> NADP(+) + 3-Hydroxypimeloyl-[acp] methyl ester  (intracellular)
   Genes: fabG [HDEF_0447]

18. 3-hydroxypimeloyl-[acp]-methyl-ester hydro-lyase, EC 4.2.1.59
   H2O + Enoylpimeloyl-[acp] methyl ester <-> 3-Hydroxypimeloyl-[acp] methyl ester  (intracellular)
   Genes: fabZ [HDEF_0589]

Genes: birA, bioB, bioD, MetaCyc_GJAB_1212_MONOMER, bioA, MetaCyc_GJAB_278_MONOMER, HDEF_RS05475, MetaCyc_GJAB_1214_MONOMER, bioH, bioC, fabG, fabZ, fabI, fabB, fabF

Subsystem: Biotin metabolism